# Vesicle trafficking > post-Golgi trafficking > target membrane fusion > membrane fusion complexes > Qc-type SNARE components > SYP5-group component

Organism: Saccharum spontaneum
Source: MapMan bin assignment (PLAZA 5.0)

Genes assigned to this bin (5):
Sspon.05G0002470-1A, Sspon.05G0002470-1P, Sspon.05G0002470-2B, Sspon.05G0002470-2P, Sspon.05G0002470-3D

Identifier: 22.3.5.1.4.1
Parent bin: Vesicle trafficking > post-Golgi trafficking > target membrane fusion > membrane fusion complexes > Qc-type SNARE components
